Organism: Maricaulis maris MCS10. Proteins placed by automatic annotation (unreviewed entries).

Sub-pathway: XMP from IMP
Step 1 of 1: IMP dehydrogenase (EC 1.1.1.205). Genes: guaB (Mmar10_1175, Q0AQG9)
  IMP + NAD(+) + H2O = XMP + NADH + H(+) [RHEA:11708]

Pathway: XMP biosynthesis via de novo pathway (purine metabolism) in Maricaulis maris MCS10.
